Organism: Microterricola viridarii ERGS5 02, genome GCF_001542775.1 (Actinomycetota); 6 of 6 orthologous groups of one pathway present.

- GdhA, Glutamate dehydrogenase (COG0334; EC 1.4.1.2;EC 1.4.1.4): AWU67_RS09130 (WP_067228109.1, 454 aa)
- GlnA, Glutamine synthetase (COG0174; EC 6.3.1.2): AWU67_RS03785 (WP_067226823.1, 455 aa), AWU67_RS06480 (WP_067227253.1, 474 aa), AWU67_RS06490 (WP_067227255.1, 451 aa), AWU67_RS15580 (WP_067231171.1, 456 aa)
- GltB1, Glutamate synthase domain 1 (COG0067; EC 1.4.1.13): AWU67_RS05370 (WP_234407369.1, 1493 aa)
- GltB2, Glutamate synthase domain 2 (COG0069; EC 1.4.1.13): AWU67_RS01295 (WP_067225718.1, 372 aa), AWU67_RS05370 (WP_234407369.1, 1493 aa)
- GltB3, Glutamate synthase domain 3 (COG0070; EC 1.4.1.13): AWU67_RS05370 (WP_234407369.1, 1493 aa)
- GltD, NADPH-dependent glutamate synthase small chain (COG0493; EC 1.4.1.13): AWU67_RS05375 (WP_067227070.1, 485 aa), AWU67_RS13270 (WP_067229963.1, 459 aa)

Pathway or system: Glutamine biosynthesis.
